Tricarboxylic acid cycle in Melampsora larici-populina 98AG31

Class: Carbohydrate metabolism. Proteins placed by automatic annotation (unreviewed entries).

Sub-pathway: succinate from succinyl-CoA (ligase route)
Step 1 of 1: succinate--CoA ligase (ADP-forming) (EC 6.2.1.5). Genes: MELLADRAFT_89885 (F4RUZ6), MELLADRAFT_45876 (F4S8X5)
  succinate + ATP + CoA = succinyl-CoA + ADP + phosphate [RHEA:17661]

Sub-pathway: fumarate from succinate (eukaryal route)
Step 1 of 1: succinate dehydrogenase (EC 1.3.5.1). Genes: MELLADRAFT_44058 (F4RRT7), MELLADRAFT_117110 (F4RTE2)
  a quinone + succinate = fumarate + a quinol [RHEA:40523]
